TRNA-queuosine biosynthesis in Bifidobacterium myosotis

Class: tRNA modification. Proteins placed by automatic annotation (unreviewed entries).

Member: tRNA-guanosine(34) preQ1 transglycosylase (EC 2.4.2.29). Genes: tgt (BMYO_1487, A0A261FJB4)
  7-aminomethyl-7-carbaguanine + guanosine(34) in tRNA = 7-aminomethyl-7-carbaguanosine(34) in tRNA + guanine [RHEA:24104]
